Organism: Beta vulgaris subsp. vulgaris
Source: MapMan bin assignment (MapMan store resource 534)

Genes assigned to this bin (2):
- bv6_128510_aoiz
- bv1_014580_yhpt

MapMan bin: Secondary metabolism > terpenoids > cycloartenol biosynthesis > squalene epoxidase
Identifier: 9.1.5.2
Parent bin: Secondary metabolism > terpenoids > cycloartenol biosynthesis
